External stimuli response > temperature > cold response > ICE-CBF cold acclimation transcriptional cascade > transcription factor (CBF/DREB1)
Medicago truncatula, MapMan bin assignment (PLAZA 5.0)

Identifier: 26.4.3.4.2
Parent bin: External stimuli response > temperature > cold response > ICE-CBF cold acclimation transcriptional cascade

Genes assigned to this bin (10):
Medtr1g101600 Medtr6g465420 Medtr6g465430 Medtr6g465450 Medtr6g465460 Medtr6g465510 Medtr6g465530 Medtr6g465690 Medtr6g466000 Medtr6g466130
